Pentose phosphate pathway in Arthrobacter subterraneus NP 1H
Subsystem of EMBL GEMs Arthrobacter subterraneus NP 1H, a genome-scale metabolic model of Arthrobacter subterraneus NP 1H. It holds 12 reactions and 12 genes.
The model file names no subsystems; reactions are grouped by the subsystem or pathway that their identifiers have in BiGG, VMH, KEGG or MetaCyc, so a group may be only a fragment of its pathway.

1. 2-dehydro-3-deoxy-phosphogluconate aldolase, EC 4.1.2.55
   2-Dehydro-3-deoxy-D-gluconate 6-phosphate → Glyceraldehyde 3-phosphate + Pyruvate  (cytosol)
   Genes: WP_090586977.1 or WP_090587230.1

2. Transaldolase, EC 2.2.1.2
   Glyceraldehyde 3-phosphate + Sedoheptulose 7-phosphate ⇌ D-Erythrose 4-phosphate + D-Fructose 6-phosphate  (cytosol)
   Genes: WP_090584603.1

3. Sedoheptulose 1,7-bisphosphate D-glyceraldehyde-3-phosphate-lyase, EC 4.1.2.13
   Sedoheptulose 1,7-bisphosphate ⇌ Dihydroxyacetone phosphate + D-Erythrose 4-phosphate  (cytosol)
   Genes: WP_090587179.1

4. Transketolase, EC 2.2.1.1
   D-Erythrose 4-phosphate + D-Xylulose 5-phosphate ⇌ D-Fructose 6-phosphate + Glyceraldehyde 3-phosphate  (cytosol)
   Genes: WP_090584839.1

5. Transketolase, EC 2.2.1.1
   Alpha-D-Ribose 5-phosphate + D-Xylulose 5-phosphate ⇌ Glyceraldehyde 3-phosphate + Sedoheptulose 7-phosphate  (cytosol)
   Genes: WP_090584839.1

6. Phosphofructokinase (s7p), EC 2.7.1.11
   ATP + Sedoheptulose 7-phosphate → ADP + H+ + Sedoheptulose 1,7-bisphosphate  (cytosol)

7. Beta-D-Glucose-6-phosphate NADP+ 1-oxoreductase, EC 1.1.1.49
   NADP+ + Beta D glucose 6 phosphate → 6-phospho-D-glucono-1,5-lactone + H+ + NADPH  (cytosol)
   Genes: WP_090585187.1

8. Glucose 6-phosphate dehydrogenase, EC 1.1.1.49
   D-Glucose 6-phosphate + NADP+ ⇌ 6-phospho-D-glucono-1,5-lactone + H+ + NADPH  (cytosol)
   Genes: WP_090584599.1 or WP_090585187.1

9. 6-phosphogluconolactonase, EC 3.1.1.31
   6-phospho-D-glucono-1,5-lactone + H2O → 6-Phospho-D-gluconate + H+  (cytosol)
   Genes: WP_090584597.1

10. Phosphogluconate dehydrogenase, EC 1.1.1.44
   6-Phospho-D-gluconate + NADP+ → CO2 + NADPH + D-Ribulose 5-phosphate  (cytosol)
   Genes: WP_026544974.1 or WP_090586439.1

11. Ribulose 5-phosphate 3-epimerase, EC 5.1.3.1
   D-Ribulose 5-phosphate ⇌ D-Xylulose 5-phosphate  (cytosol)
   Genes: WP_090584764.1

12. Ribose-5-phosphate isomerase, EC 5.3.1.6
   Alpha-D-Ribose 5-phosphate ⇌ D-Ribulose 5-phosphate  (cytosol)
   Genes: WP_026544993.1

Genes: WP_090586977.1, WP_090587230.1, WP_090587179.1, WP_090585187.1, WP_090584599.1, WP_026544974.1, WP_090586439.1, WP_090584597.1, WP_090584764.1, WP_026544993.1, WP_090584603.1, WP_090584839.1